# Srrt
Organism: Mus musculus (translated from human by orthology)
Evidence: text mining, prediction, high-throughput screens or automatic expansion of pathway diagrams; not curated as such by hand
Identifier: Q99MR6
Protein name: Serrate RNA effector molecule homolog

Text-mined or predicted regulation:
1. Cdk1 (Cyclin-dependent kinase 1) acts on Srrt [NetworKIN; PMID 17570479]
2. Cdk2 (Cyclin-dependent kinase 2) acts on Srrt [NetworKIN; PMID 17570479]
3. Gsk3b (Glycogen synthase kinase-3 beta) acts on Srrt [NetworKIN; PMID 17570479]
4. Mapk8 acts on Srrt [NetworKIN; PMID 17570479]
5. Transcription factors without a cited paper, each regulates transcription of Srrt: Ctcf, Egr1, Ets1, Spi1, Tfap2c [PAZAR, DoRothEA confidence D]; E2f4 [ARACNe-GTEx, PAZAR, DoRothEA confidence D]; Smad5 [ReMap, DoRothEA confidence D]; Zbtb33 [ENCODE-proximal, ReMap, DoRothEA confidence D]
6. Phosphorylation at Thr543 by Cdk1 [KEA; PMID 17570479]; Cdk2 [KEA; PMID 17570479]; Gsk3b [KEA; PMID 17570479]; Mapk8 [KEA; PMID 17570479]